Organism: Faecalicatena contorta. Proteins placed by automatic annotation (unreviewed entries).

Sub-pathway: CO(2) and NH(3) from carbamoyl phosphate
Step 1 of 1: carbamate kinase (EC 2.7.2.2). Genes: SAMN05216529_1164 (A0A315ZR19), SAMN05216529_11088 (A0A315ZTX6), SAMN05216529_107231 (A0A315ZYC5)
  hydrogencarbonate + NH4(+) + ATP = carbamoyl phosphate + ADP + H2O + H(+) [RHEA:10152]

Pathway: carbamoyl phosphate degradation (metabolic intermediate metabolism) in Faecalicatena contorta.
